MapMan bin: Amino acid metabolism > amino acid racemization > PLP-independent amino acid racemase
Species: Zea mays
Database: MapMan bin assignment (PLAZA 5.0)
Identifier: 4.3.2
Parent bin: Amino acid metabolism > amino acid racemization

Genes assigned to this bin (1):
- LOC100285053 (uncharacterized LOC100285053)
